# Cmklr1
Organism: Rattus norvegicus (translated from human by orthology)
Identifier: O35786
Protein name: Chemerin-like receptor 1

Regulation collected from pathway and interaction resources:
- Rarres2 activates Cmklr1 [CellChatDB, CellPhoneDB, CellTalkDB, Fantom5, Guide2Pharma, HINT, HPMR, ICELLNET, Ramilowski2015, STRING, Wang, connectomeDB2020, iTALK, scConnect; PMID 24671882, 14675762, 14530373, 14701797, 18165312, 23396314, 36881626, 38055679, 18794339, 25437209]
- A0A0G2JSI8 regulates transcription of Cmklr1 [HTRIdb; PMID 20610535]
- Ppara (Peroxisome proliferator-activated receptor alpha) induces transcription of Cmklr1 [ExTRI, NTNU.Curated; PMID 20663411]